Organism: Solanum lycopersicum
Source: MapMan bin assignment (MapMan store resource 539)

Genes assigned to this bin (2):
- LOC101260890 (protein BTR1-like)
- LOC101266125 (protein BTR1)

MapMan bin: External stimuli response > virus > virus infection > resistance factor (BTR1)
Identifier: 26.11.3.2
Parent bin: External stimuli response > virus > virus infection
